Organism: Erythranthe guttata. PlantSEED functional roles with their genes and reactions; genes were assigned by protein similarity to curated Arabidopsis enzymes.

Very-long-chain (3R)-3-hydroxyacyl-[acyl-carrier protein] dehydratase (EC 4.2.1.134)
  genes: Migut.B00221.1
  (3R)-3-hydroxy-lignoceroyl-CoA <=> H2O + (2E)-lignocerenoyl-CoA
  (3R)-3-hydroxy-behenoyl-CoA <=> H2O + (2E)-docosenoyl-CoA
  (3R)-3-hydroxy-cerotoyl-CoA <=> H2O + (2E)-cerotenoyl-CoA
Very-long-chain 3-oxoacyl-CoA reductase of elongase (EC 1.1.1.330)
  genes: Migut.K01427.1, Migut.E00227.1, Migut.H00040.1, Migut.K00668.1
  NADP + (3R)-3-hydroxy-lignoceroyl-CoA <=> NADPH + H+ + 3-oxo-lignoceroyl-CoA
  NADP + (3R)-3-hydroxy-behenoyl-CoA <=> NADPH + H+ + 3-oxo-behenoyl-CoA
  NADP + (3R)-3-hydroxy-cerotoyl-CoA <=> NADPH + H+ + 3-oxo-cerotoyl-CoA
Very-long-chain 3-oxoacyl-CoA synthase (EC 2.3.1.199)
  genes: Migut.H00211.1, Migut.L01066.1, Migut.L00312.1, Migut.F00409.1, Migut.B01917.1, Migut.G00398.1, Migut.G00401.1, Migut.G00402.1, Migut.N02656.1, Migut.F02028.1, Migut.C00743.1, Migut.O00941.1, Migut.B00833.1, Migut.A00302.1, Migut.N01682.1, Migut.G00400.1, Migut.D02144.1, Migut.G00399.1, Migut.L00187.1, Migut.A00331.1, Migut.L01613.1
  Malonyl-CoA + Very-long-Chain-234-Saturated-acyl-CoAs <=> CoA + CO2 + Very-Long-Chain-oxoacyl-CoAs
Very-long-chain enoyl-CoA reductase (EC 1.3.1.93)
  genes: Migut.F01507.1
  NADP + Very-long-Chain-234-Saturated-acyl-CoAs <=> NADPH + H+ + Very-Long-Chain-Trans-23-Dehydroacyl-CoA

PlantSEED subsystem: Very long  fatty acid biosynthesis.
Class: Fatty acids
MetaCyc pathways covered: very long chain fatty acid biosynthesis I